SRR22360817_bin.1 (ParkinsonLab/Chicken_microbiome): photorespiration II
Organism: Candidatus Caccopulliclostridium gallistercoris
3 reactions and 2 genes.
The model file names no subsystems; reactions are grouped by the subsystem or pathway that their identifiers have in BiGG, VMH, KEGG or MetaCyc, so a group may be only a fragment of its pathway.

1. 2-Phospho-D-glycerate 2,3-phosphomutase, EC 5.4.2.12
   2-Phospho-D-glycerate <-> 3-Phosphoglycerate  (cytosol)
   Genes: k141_75937_3387_1912

2. 5,10-Methylenetetrahydrofolate:glycine hydroxymethyltransferase, EC 2.1.2.1
   H2O + Glycine + 5-10-Methylenetetrahydrofolate <-> L-Serine + Tetrahydrofolate  (cytosol)
   Genes: k141_102246_10873_9668

3. 5,10-methylenetetrahydromethanopterin:glycine hydroxymethyltransferase, EC 2.1.2.1
   L-Serine + H4MPT -> H2O + Glycine + 5,10-Methylenetetrahydromethanopterin  (cytosol)
   Genes: k141_102246_10873_9668 Closed in the default model.